# Nitrogen metabolism - Comamonas flocculans
KEGG pathway cof00910
Organism: Comamonas flocculans (Prokaryotes > Bacteria > Betaproteobacteria > Comamonas)
The steps and any description are KEGG's general ones. This genome's genes are matched to them by orthology.
Class: Metabolism > Energy metabolism

Reactions
* Hydroxylamine => Nitrite. Hydroxylamine + H2O + 4 Ferricytochrome c <=> Nitrite + 4 Ferrocytochrome c + 5 H+ (R10164, EC 1.7.2.6). Catalysed by hydroxylamine dehydrogenase: FOZ74_14370.
* Nitrite => Nitric oxide. Nitric oxide + H2O + Ferricytochrome c <=> Nitrite + Ferrocytochrome c + H+ (R00783, EC 1.7.2.1). Catalysed by nitrite reductase (NO-forming): FOZ74_08670; nitrite reductase (NO-forming) / hydroxylamine reductase: FOZ74_02975.
* Nitrite => Nitric oxide. Nitric oxide + H2O + Oxidized azurin <=> Nitrite + Reduced azurin + H+ (R00785, EC 1.7.2.1). Catalysed by nitrite reductase (NO-forming): FOZ74_08670; nitrite reductase (NO-forming) / hydroxylamine reductase: FOZ74_02975.
* Ammonia => L-Glutamine. ATP + L-Glutamate + Ammonia <=> ADP + Orthophosphate + L-Glutamine (R00253, EC 6.3.1.2). Catalysed by glutamine synthetase: glnA (FOZ74_04945), glnA (FOZ74_12780).
* L-Glutamate <=> Ammonia. L-Glutamate + NADP+ + H2O <=> 2-Oxoglutarate + Ammonia + NADPH + H+ (R00248, EC 1.4.1.13, 1.4.1.4). Catalysed by glutamate dehydrogenase (NADP+): FOZ74_12280; glutamate synthase (NADPH) large chain: FOZ74_04970; glutamate synthase (NADPH) small chain: FOZ74_04975.
* L-Glutamine => L-Glutamate. 2 L-Glutamate + NADP+ <=> L-Glutamine + 2-Oxoglutarate + NADPH + H+ (R00114, EC 1.4.1.13). Catalysed by glutamate synthase (NADPH) large chain: FOZ74_04970; glutamate synthase (NADPH) small chain: FOZ74_04975.
* CO2 => HCO3-. HCO3- + H+ <=> CO2 + H2O (R10092, EC 4.2.1.1). Catalysed by carbonic anhydrase: FOZ74_01795, FOZ74_04840.
* Hydroxylamine => Ammonia. Ammonia + NAD+ + H2O <=> Hydroxylamine + NADH + H+ (R00143, EC 1.7.99.1). Catalysed by nitrite reductase (NO-forming) / hydroxylamine reductase: FOZ74_02975.
* 2-Nitropropane => Nitrite. Ethylnitronate + Oxygen + Reduced FMN <=> Acetaldehyde + Nitrite + FMN + H2O (R00025, EC 1.13.12.16). Catalysed by nitronate monooxygenase: FOZ74_00415, FOZ74_08015.

Other genes on the map
* FOZ74_05795: nitronate monooxygenase
